Teichoic acid biosynthesis - Lentilactobacillus kefiri
KEGG pathway lkf00552
Organism: Lentilactobacillus kefiri (Prokaryotes > Bacteria > Bacilli > Lentilactobacillus)
Projected from a reference pathway through KEGG orthologs, so not all of it need apply to this organism.
Class: Metabolism > Glycan biosynthesis and metabolism

Teichoic acids (TAs) are a class of cell surface glycopolymers found in the cell wall of Gram-positive bacteria. They are anionic polymers consisting of glycerol phosphate (GroP) or ribitol phosphate (RboP) repeat units linked by phosphodiester bonds. There are two types of teichoic acids: wall teichoic acid (WTA), which is attached to peptidoglycan by a disaccharide linkage unit, and lipoteichoic acid (LTA), which is attached to the plasma membrane by the Glc-DAG anchor. The repat units of both WTA and LTA may further be modified by glycosyl residues and/or D-alanine esters, generating structural variations.

Reactions
- CDP-choline + (FucNAc4N)1 (GalNAc)2 (Glc)1 (Rib-ol)1 (P)1 (PP-Und)1 => (Cho)1 (FucNAc4N)1 (GalNAc)2 (Glc)1 (Rib-ol)1 (P)2 (PP-Und)1. CDP-choline + G13199 <=> CMP + G13200 (R12821, EC 2.7.8.-). Catalysed by lipopolysaccharide cholinephosphotransferase: DNL43_10930.
- di-trans,poly-cis-Undecaprenyl diphosphate => di-trans,poly-cis-Undecaprenyl phosphate. di-trans,poly-cis-Undecaprenyl diphosphate + H2O <=> di-trans,poly-cis-Undecaprenyl phosphate + Orthophosphate (R05627, EC 3.6.1.27). Catalysed by undecaprenyl-diphosphatase: DNL43_04655.
- UDP-N-acetyl-D-glucosamine + di-trans,poly-cis-Undecaprenyl phosphate => N-Acetyl-alpha-D-glucosaminyl-diphospho-ditrans,octacis-undecaprenol. UDP-N-acetyl-D-glucosamine + di-trans,poly-cis-Undecaprenyl phosphate <=> N-Acetyl-alpha-D-glucosaminyl-diphospho-ditrans,octacis-undecaprenol + UMP (R12859, EC 2.7.8.33). Catalysed by UDP-GlcNAc:undecaprenyl-phosphate/decaprenyl-phosphate GlcNAc-1-phosphate transferase: DNL43_11265.
- N-Acetyl-alpha-D-glucosaminyl-diphospho-ditrans,octacis-undecaprenol + UDP-N-acetyl-D-mannosamine => N-Acetyl-beta-D-mannosaminyl-(1->4)-N-acetyl-alpha-D-glucosaminyl-diphospho-ditrans,octacis-undecaprenol. UDP-N-acetyl-D-mannosamine + N-Acetyl-alpha-D-glucosaminyl-diphospho-ditrans,octacis-undecaprenol <=> N-Acetyl-beta-D-mannosaminyl-(1->4)-N-acetyl-alpha-D-glucosaminyl-diphospho-ditrans,octacis-undecaprenol + UDP (R06129, EC 2.4.1.187). Catalysed by N-acetylglucosaminyldiphosphoundecaprenol N-acetyl-beta-D-mannosaminyltransferase: DNL43_11605.
- N-Acetyl-beta-D-mannosaminyl-(1->4)-N-acetyl-alpha-D-glucosaminyl-diphospho-ditrans,octacis-undecaprenol + CDP-glycerol => 4-O-[(2R)-1-Glycerophospho]-N-acetyl-beta-D-mannosaminyl-(1->4)-N-acetyl-alpha-D-glucosaminyl-diphospho-ditrans,octacis-undecaprenol. CDP-glycerol + N-Acetyl-beta-D-mannosaminyl-(1->4)-N-acetyl-alpha-D-glucosaminyl-diphospho-ditrans,octacis-undecaprenol <=> CMP + 4-O-[(2R)-1-Glycerophospho]-N-acetyl-beta-D-mannosaminyl-(1->4)-N-acetyl-alpha-D-glucosaminyl-diphospho-ditrans,octacis-undecaprenol (R12860, EC 2.7.8.44). Catalysed by teichoic acid glycerol-phosphate primase: DNL43_09525.
- CDP-glycerol + 4-O-[(2R)-1-Glycerophospho]-N-acetyl-beta-D-mannosaminyl-(1->4)-N-acetyl-alpha-D-glucosaminyl-diphospho-ditrans,octacis-undecaprenol => PolyGroP-WTA. n CDP-glycerol + 4-O-[(2R)-1-Glycerophospho]-N-acetyl-beta-D-mannosaminyl-(1->4)-N-acetyl-alpha-D-glucosaminyl-diphospho-ditrans,octacis-undecaprenol <=> n CMP + PolyGroP-WTA (R12861, EC 2.7.8.12). Catalysed by CDP-glycerol glycerophosphotransferase: DNL43_00620, DNL43_09535.
- Phosphatidylglycerol + Glc2-DAG => GroP-Glc2DAG. Phosphatidylglycerol + Glc2-DAG <=> 1,2-Diacyl-sn-glycerol + GroP-Glc2DAG (R12900, EC 2.7.8.20). Catalysed by lipoteichoic acid synthase: DNL43_00565, DNL43_02845.
- Phosphatidylglycerol + GroP-Glc2DAG => Polyglycerolphosphate lipoteichoic acid. n Phosphatidylglycerol + GroP-Glc2DAG <=> n 1,2-Diacyl-sn-glycerol + Polyglycerolphosphate lipoteichoic acid (R12901). Catalysed by lipoteichoic acid synthase: DNL43_00565, DNL43_02845.
- UDP-D-glucose + 1,2-Diacyl-sn-glycerol => alpha-Glc-DAG. UDP-D-glucose + 1,2-Diacyl-sn-glycerol <=> UDP + alpha-Glc-DAG (R12902, EC 2.4.1.337). Catalysed by 1,2-diacylglycerol 3-alpha-glucosyltransferase: DNL43_00580.
- UDP-D-galactose + alpha-Glc-DAG => GalGlc-DAG. UDP-D-galactose + alpha-Glc-DAG <=> UDP + GalGlc-DAG (R12903, EC 2.4.1.-). Catalysed by 1,2-diacylglycerol-3-alpha-glucose alpha-1,2-galactosyltransferase: DNL43_00575.
- Phosphatidylglycerol + GroP-Gal-Glc-DAG => Polyglycerolphosphate lipoteichoic acid. n Phosphatidylglycerol + GroP-Gal-Glc-DAG <=> n 1,2-Diacyl-sn-glycerol + Polyglycerolphosphate lipoteichoic acid (R12813). Catalysed by lipoteichoic acid synthase: DNL43_00565, DNL43_02845.

Other genes on the map
- DNL43_11535: LytR family transcriptional regulator [K01005; EC 2.7.8.-]

Compounds on the reference map, across all species
UDP-N-acetyl-alpha-D-glucosamine; Choline; D-Alanine; CDP-choline; Phosphatidylglycerol; CDP-glycerol; Choline phosphate; 1,2-Diacyl-sn-glycerol; CDP-ribitol; di-trans,poly-cis-Undecaprenyl diphosphate; UDP-2-acetamido-4-dehydro-2,6-dideoxyglucose; di-trans,poly-cis-Undecaprenyl phosphate; N-Acetyl-beta-D-mannosaminyl-(1->4)-N-acetyl-alpha-D-glucosaminyl-diphospho-ditrans,octacis-undecaprenol; UDP-D-glucose; UDP-D-galactose; UDP-N-acetyl-D-glucosamine; UDP-N-acetyl-D-galactosamine; UDP-N-acetyl-D-mannosamine; beta-GlcNAc-P-undecaprenol; N-Acetyl-alpha-D-glucosaminyl-diphospho-ditrans,octacis-undecaprenol; 4-O-[(2R)-1-Glycerophospho]-N-acetyl-beta-D-mannosaminyl-(1->4)-N-acetyl-alpha-D-glucosaminyl-diphospho-ditrans,octacis-undecaprenol; PolyGroP-WTA; alpha-Glycosylated WTA; Und-PP-GlcNAc-ManNAc-GroP-RboP; PolyRboP-WTA; beta-Glycosylated WTA; (Ala)1 (Glc)1 (GlcNAc)1 (Gro)1 (ManNAc)1 (Rib-ol)2 (*)1 (P)3 (PP-Und)1; (GlcNAc)1 (Gro)2 (ManNAc)1 (P)2 (PP-Und)1; (GlcNAc)1 (Gro)2 (ManNAc)1 (Rib-ol)1 (*)1 (P)3 (PP-Und)1; alpha-O-GlcNAcylated WTA; (Ala)1 (GlcNAc)2 (Gro)2 (ManNAc)1 (Rib-ol)1 (*)1 (P)3 (PP-Und)1; beta-O-GlcNAcylated WTA; (Ala)1 (GlcNAc)2 (Gro)2 (ManNAc)1 (Rib-ol)1 (*)1 (P)3 (PP-Und)1; (GlcNAc)2 (Gro)2 (ManNAc)1 (Rib-ol)1 (*)1 (P)3 (PP-Und)1; (Ala)1 (GlcNAc)2 (Gro)2 (ManNAc)1 (Rib-ol)1 (*)1 (P)3 (PP-Und)1; (Ala)1 (Glc)1 (GlcNAc)1 (Gro)2 (ManNAc)1 (*)1 (P)2 (PP-Und)1; beta-Glc-DAG; Glc2-DAG; GroP-Glc2DAG; Polyglycerolphosphate lipoteichoic acid; (DAG)1 (Glc)2 (GlcNAc)1 (Gro)2 (*)1 (P)2; (Ala)1 (DAG)1 (Glc)2 (GlcNAc)1 (Gro)2 (*)1 (P)2; alpha-Glc-DAG; GalGlc-DAG; GroP-Gal-Glc-DAG; Polyglycerolphosphate lipoteichoic acid; Und-P-Gal; (DAG)1 (Gal)2 (Glc)1 (Gro)2 (*)1 (P)2; (Ala)1 (DAG)1 (Gal)2 (Glc)1 (Gro)2 (*)1 (P)2; UDP-AATGal; (FucNAc4N)1 (PP-Und)1; (FucNAc4N)1 (Glc)1 (PP-Und)1; (FucNAc4N)1 (Glc)1 (Rib-ol)1 (P)1 (PP-Und)1; (FucNAc4N)1 (GalNAc)1 (Glc)1 (Rib-ol)1 (P)1 (PP-Und)1; (FucNAc4N)1 (GalNAc)2 (Glc)1 (Rib-ol)1 (P)1 (PP-Und)1; (Cho)1 (FucNAc4N)1 (GalNAc)2 (Glc)1 (Rib-ol)1 (P)2 (PP-Und)1; (Cho)2 (FucNAc4N)1 (GalNAc)2 (Glc)1 (Rib-ol)1 (P)3 (PP-Und)1; (Cho)4 (FucNAc4N)2 (GalNAc)4 (Glc)2 (Rib-ol)2 (*)1 (P)6 (PP-Und)1; (Cho)4 (DAG)1 (FucNAc4N)2 (GalNAc)4 (Glc)3 (Rib-ol)2 (*)1 (P)6

Related pathways
- Glycerolipid metabolism; Terpenoid backbone biosynthesis
